Minicystis-rosea (paromita98/RECONSTRUCTION-OF-GENOME-SCALE-METABOLIC-MODEL): L-phenylalanine biosynthesis III (cytosolic, plants)
Organism: Minicystis rosea
6 reactions and 1 gene.

1. L-arogenate hydro-lyase (decarboxylating; L-phenylalanine-forming), EC 4.2.1.51
   H+ + Pretyrosine => CO2 + H2O + L-Phenylalanine  (cytosol)

2. L-Phenylalanine:2-oxoglutarate aminotransferase, EC 2.6.1.1, 2.6.1.57, 2.6.1.27
   2-Oxoglutarate + L-Phenylalanine <=> L-Glutamate + Phenylpyruvate  (cytosol)
   Genes: NZ_CP016211_1_1309306_1310451

3. L-Tyrosine:2-oxoglutarate aminotransferase, EC 2.6.1.1
   2-Oxoglutarate + L-Tyrosine <=> L-Glutamate + p-hydroxyphenylpyruvate  (cytosol)
   Genes: NZ_CP016211_1_1309306_1310451

4. 2-keto-4-methylthiobutyrate transamination, EC 2.6.1.57
   L-Glutamate + 4-methylthio 2-oxobutyrate <=> 2-Oxoglutarate + L-Methionine  (cytosol)

5. L-arogenate:2-oxoglutarate aminotransferase, EC 2.6.1.78
   Oxaloacetate + Pretyrosine <=> L-Aspartate + Prephenate  (cytosol)
   Genes: NZ_CP016211_1_1309306_1310451

6. prephenate hydro-lyase (decarboxylating; phenylpyruvate-forming), EC 4.2.1.51
   H+ + Prephenate => CO2 + H2O + Phenylpyruvate  (cytosol)